Organism: Alistipes shahii WAL 8301. Proteins placed by automatic annotation (unreviewed entries).

Member: aldose 1-epimerase (EC 5.1.3.3). Genes: AL1_11360 (D4IL26)
  alpha-D-glucose = beta-D-glucose [RHEA:10264]

Pathway: hexose metabolism (carbohydrate metabolism) in Alistipes shahii WAL 8301.
